Vitamin B6 metabolism - Litorimonas sp. RW-G-Af-16
KEGG pathway lij00750
Organism: Litorimonas sp. RW-G-Af-16 (Prokaryotes > Bacteria > Alphaproteobacteria > Litorimonas)
Projected from a reference pathway through KEGG orthologs, so not all of it need apply to this organism.
Only part of this genome's gene assignments is listed here.
Class: Metabolism > Metabolism of cofactors and vitamins

Reactions
O-Phospho-4-hydroxy-L-threonine => 2-Amino-3-oxo-4-phosphonooxybutyrate. O-Phospho-4-hydroxy-L-threonine + NAD+ <=> 2-Amino-3-oxo-4-phosphonooxybutyrate + NADH + H+ (R05681, EC 1.1.1.262). Catalysed by 4-hydroxythreonine-4-phosphate dehydrogenase: pdxA (ACJ3XI_03160).
2-Amino-3-oxo-4-phosphonooxybutyrate => 3-Amino-2-oxopropyl phosphate. 2-Amino-3-oxo-4-phosphonooxybutyrate <=> 3-Amino-2-oxopropyl phosphate + CO2 (R07406, EC 1.1.1.262). Catalysed by 4-hydroxythreonine-4-phosphate dehydrogenase: pdxA.
